Riboflavin metabolism - Parathermosynechococcus lividus
KEGG pathway slw00740
Organism: Parathermosynechococcus lividus (Prokaryotes > Bacteria > Cyanobacteriota > Parathermosynechococcus)
Projected from a reference pathway through KEGG orthologs, so not all of it need apply to this organism.
Class: Metabolism > Metabolism of cofactors and vitamins

Riboflavin biosynthesis, plants and bacteria, GTP => riboflavin/FMN/FAD (module M00125, partly present):
Step 1: GTP => 2,5-Diamino-6-(5-phospho-D-ribosylamino)pyrimidin-4(3H)-one. GTP + 4 H2O <=> Formate + 2,5-Diamino-6-(5-phospho-D-ribosylamino)pyrimidin-4(3H)-one + 2 Orthophosphate (R00425, EC 3.5.4.25). Catalysed by 3,4-dihydroxy 2-butanone 4-phosphate synthase / GTP cyclohydrolase II: BRW62_07220.
Step 2: 2,5-Diamino-6-(5-phospho-D-ribosylamino)pyrimidin-4(3H)-one => 5-Amino-6-(5'-phosphoribosylamino)uracil. 2,5-Diamino-6-(5-phospho-D-ribosylamino)pyrimidin-4(3H)-one + H2O <=> 5-Amino-6-(5'-phosphoribosylamino)uracil + Ammonia (R03459, EC 3.5.4.26). Catalysed by diaminohydroxyphosphoribosylaminopyrimidine deaminase / 5-amino-6-(5-phosphoribosylamino)uracil reductase: BRW62_06360.
Step 3: 5-Amino-6-(5'-phosphoribosylamino)uracil => 5-Amino-6-(5'-phospho-D-ribitylamino)uracil. 5-Amino-6-(5'-phospho-D-ribitylamino)uracil + NADP+ <=> 5-Amino-6-(5'-phosphoribosylamino)uracil + NADPH + H+ (R03458, EC 1.1.1.193). Catalysed by diaminohydroxyphosphoribosylaminopyrimidine deaminase / 5-amino-6-(5-phosphoribosylamino)uracil reductase: BRW62_06360.
Step 4: 5-Amino-6-(5'-phospho-D-ribitylamino)uracil => 5-Amino-6-(1-D-ribitylamino)uracil. Reaction R07280. No gene is listed for this step.
Step 5: New starting compound: D-Ribulose 5-phosphate => L-3,4-Dihydroxybutan-2-one 4-phosphate. D-Ribulose 5-phosphate <=> L-3,4-Dihydroxybutan-2-one 4-phosphate + Formate (R07281, EC 4.1.99.12). Catalysed by 3,4-dihydroxy 2-butanone 4-phosphate synthase / GTP cyclohydrolase II: BRW62_07220.
Step 6: 5-Amino-6-(1-D-ribitylamino)uracil + L-3,4-Dihydroxybutan-2-one 4-phosphate => 6,7-Dimethyl-8-(D-ribityl)lumazine. 5-Amino-6-(1-D-ribitylamino)uracil + L-3,4-Dihydroxybutan-2-one 4-phosphate <=> 6,7-Dimethyl-8-(D-ribityl)lumazine + 2 H2O + Orthophosphate (R04457, EC 2.5.1.78). Catalysed by 6,7-dimethyl-8-ribityllumazine synthase: BRW62_06955.
Step 7: 6,7-Dimethyl-8-(D-ribityl)lumazine => Riboflavin. 2 6,7-Dimethyl-8-(D-ribityl)lumazine <=> Riboflavin + 5-Amino-6-(1-D-ribitylamino)uracil (R00066, EC 2.5.1.9). Catalysed by riboflavin synthase: BRW62_05985.
Step 8: Riboflavin => FMN. Reaction R00549. No gene is listed for this step.
Step 9: FMN => FAD. Reaction R00161. No gene is listed for this step.

Further reactions:
- Dimethylallyl phosphate + Reduced FMN => Prenylated FMNH2. Dimethylallyl phosphate + Reduced FMN <=> Prenylated FMNH2 + Orthophosphate (R11225, EC 2.5.1.129). Catalysed by flavin prenyltransferase: BRW62_08215.
- Dimethylallyl diphosphate => Dimethylallyl phosphate. Dimethylallyl diphosphate + H2O <=> Dimethylallyl phosphate + Orthophosphate (R12896, EC 3.6.1.-). Catalysed by ADP-ribose diphosphatase: BRW62_01425.

Compounds on the reference map, across all species:
FAD; GTP; FMN; D-Ribulose 5-phosphate; Dimethylallyl diphosphate; Riboflavin; Ribitol; Reduced riboflavin; 5-Amino-6-(5'-phosphoribosylamino)uracil; 2,5-Diamino-6-(5-phospho-D-ribosylamino)pyrimidin-4(3H)-one; FADH2; Prenol; Lumichrome; Reduced FMN; Dimethylbenzimidazole; 6,7-Dimethyl-8-(D-ribityl)lumazine; 5-Amino-6-(5'-phospho-D-ribitylamino)uracil; 5-Amino-6-(1-D-ribitylamino)uracil; 7-Hydroxy-6-methyl-8-ribityllumazine; L-3,4-Dihydroxybutan-2-one 4-phosphate; 2-Amino-5-formylamino-6-(5-phospho-D-ribosylamino)pyrimidin-4(3H)-one; 2,5-Diamino-6-(5-phospho-D-ribitylamino)pyrimidin-4(3H)-one; Dimethylallyl phosphate; Prenylated FMNH2

Related pathways:
- Pentose phosphate pathway; Pentose and glucuronate interconversions; Purine metabolism; Porphyrin metabolism; Terpenoid backbone biosynthesis
